L-histidine biosynthesis in Onishia taeanensis

Class: Amino-acid biosynthesis. Proteins placed by automatic annotation (unreviewed entries).

Sub-pathway: L-histidine from 5-phospho-alpha-D-ribose 1-diphosphate
Step 1 of 9: ATP phosphoribosyltransferase (EC 2.4.2.17). Genes: hisG (SAMN05216571_104111, A0A1G7R874)
  1-(5-phospho-beta-D-ribosyl)-ATP + diphosphate = 5-phospho-alpha-D-ribose 1-diphosphate + ATP [RHEA:18473]
Step 2 of 9: phosphoribosyl-ATP diphosphatase (EC 3.6.1.31). Genes: hisE (SAMN05216571_10275, A0A1G7P1W8)
  1-(5-phospho-beta-D-ribosyl)-ATP + H2O = 1-(5-phospho-beta-D-ribosyl)-5'-AMP + diphosphate + H(+) [RHEA:22828]
Step 3 of 9: phosphoribosyl-AMP cyclohydrolase (EC 3.5.4.19); phosphoribosyl-ATP diphosphatase (EC 3.6.1.31). Genes: hisI (SAMN05216571_103181, A0A1G7QBE2)
  1-(5-phospho-beta-D-ribosyl)-5'-AMP + H2O = 1-(5-phospho-beta-D-ribosyl)-5-[(5-phospho-beta-D-ribosylamino)methylideneamino]imidazole-4-carboxamide [RHEA:20049]
  1-(5-phospho-beta-D-ribosyl)-ATP + H2O = 1-(5-phospho-beta-D-ribosyl)-5'-AMP + diphosphate + H(+) [RHEA:22828]
Step 4 of 9: 1-(5-phosphoribosyl)-5-[(5-phosphoribosylamino)methylideneamino]imidazole-4-carboxamide isomerase (EC 5.3.1.16). Genes: hisA (SAMN05216571_11753, A0A1G7UXV6)
  1-(5-phospho-beta-D-ribosyl)-5-[(5-phospho-beta-D-ribosylamino)methylideneamino]imidazole-4-carboxamide = 5-[(5-phospho-1-deoxy-D-ribulos-1-ylimino)methylamino]-1-(5-phospho-beta-D-ribosyl)imidazole-4-carboxamide [RHEA:15469]
Step 5 of 9: imidazole glycerol-phosphate synthase (EC 4.3.2.10). Genes: hisF (SAMN05216571_11754, A0A1G7UXY2)
  5-[(5-phospho-1-deoxy-D-ribulos-1-ylimino)methylamino]-1-(5-phospho-beta-D-ribosyl)imidazole-4-carboxamide + L-glutamine = D-erythro-1-(imidazol-4-yl)glycerol 3-phosphate + 5-amino-1-(5-phospho-beta-D-ribosyl)imidazole-4-carboxamide + L-glutamate + H(+) [RHEA:24793]
Step 5 of 9: imidazole glycerol-phosphate synthase (EC 4.3.2.10); glutaminase (EC 3.5.1.2). Genes: hisH (SAMN05216571_11752, A0A1G7UXU7)
  5-[(5-phospho-1-deoxy-D-ribulos-1-ylimino)methylamino]-1-(5-phospho-beta-D-ribosyl)imidazole-4-carboxamide + L-glutamine = D-erythro-1-(imidazol-4-yl)glycerol 3-phosphate + 5-amino-1-(5-phospho-beta-D-ribosyl)imidazole-4-carboxamide + L-glutamate + H(+) [RHEA:24793]
  L-glutamine + H2O = L-glutamate + NH4(+) [RHEA:15889]
Step 6 of 9: imidazoleglycerol-phosphate dehydratase (EC 4.2.1.19). Genes: hisB (SAMN05216571_11751, A0A1G7UXH3)
  D-erythro-1-(imidazol-4-yl)glycerol 3-phosphate = 3-(imidazol-4-yl)-2-oxopropyl phosphate + H2O [RHEA:11040]
Step 7 of 9: histidinol-phosphate transaminase (EC 2.6.1.9). Genes: hisC (SAMN05216571_11768, A0A1G7V0W2)
  L-histidinol phosphate + 2-oxoglutarate = 3-(imidazol-4-yl)-2-oxopropyl phosphate + L-glutamate [RHEA:23744]
Step 9 of 9: histidinol dehydrogenase (EC 1.1.1.23). Genes: hisD (SAMN05216571_104110, A0A1G7R884)
  L-histidinol + 2 NAD(+) + H2O = L-histidine + 2 NADH + 3 H(+) [RHEA:20641]

Not placed at a step:
Other members. Genes: hisZ (SAMN05216571_101329, A0A1G7NCU9)
